Organism: Triticum aestivum
Source: PlantRegMap (part 2 of 6)

Genes with the motif in their promoter, continued:
TRAES3BF106100080CFD_g, TRAES3BF108200050CFD_g, TRAES3BF108600040CFD_g, TRAES3BF109900070CFD_g, TRAES3BF110100070CFD_g, TRAES3BF110100140CFD_g, TRAES3BF110200020CFD_g, TRAES3BF110400050CFD_g, TRAES3BF110600010CFD_g, TRAES3BF110600040CFD_g, TRAES3BF110800010CFD_g, TRAES3BF111600010CFD_RG, TRAES3BF111600020CFD_RG, TRAES3BF111700050CFD_g, TRAES3BF111700170CFD_g, TRAES3BF112700030CFD_g, TRAES3BF113200120CFD_g, TRAES3BF113200210CFD_g, TRAES3BF113300070CFD_g, TRAES3BF113400040CFD_g, TRAES3BF113400090CFD_g, TRAES3BF113400100CFD_g, TRAES3BF113400140CFD_g, TRAES3BF113400160CFD_g, TRAES3BF113700040CFD_g,
TRAES3BF113700050CFD_g, TRAES3BF114000040CFD_g, TRAES3BF114300040CFD_g, TRAES3BF115000080CFD_g, TRAES3BF115000170CFD_g, TRAES3BF115600040CFD_g, TRAES3BF115600090CFD_g, TRAES3BF115600090CFD_TG, TRAES3BF115600120CFD_g, TRAES3BF115600130CFD_g, TRAES3BF115600290CFD_g, TRAES3BF116200080CFD_NCG, TRAES3BF116200090CFD_NCG, TRAES3BF116200100CFD_NCG, TRAES3BF116200110CFD_NCG, TRAES3BF116200140CFD_g, TRAES3BF116200250CFD_g, TRAES3BF116200440CFD_g, TRAES3BF116700010CFD_NCG, TRAES3BF116800020CFD_g, TRAES3BF116800020CFD_TG, TRAES3BF117100160CFD_g, TRAES3BF117100170CFD_g, TRAES3BF117200080CFD_g, TRAES3BF118300030CFD_g,
TRAES3BF118300060CFD_g, TRAES3BF118700010CFD_g, TRAES3BF119200020CFD_g, TRAES3BF127200010CFD_ncg, TRAES3BF128500120CFD_g, TRAES3BF128500130CFD_g, TRAES3BF128700020CFD_g, TRAES3BF131800010CFD_g, TRAES3BF133900020CFD_g, TRAES3BF134700010CFD_g, TRAES3BF135600030CFD_g, TRAES3BF136000010CFD_g, TRAES3BF136000060CFD_g, TRAES3BF136600010CFD_g, TRAES3BF137100020CFD_g, TRAES3BF140800010CFD_g, TRAES3BF142600020CFD_g, TRAES3BF142600050CFD_g, TRAES3BF144700040CFD_g, TRAES3BF146700050CFD_g, TRAES3BF151200030CFD_g, TRAES3BF151800020CFD_g, TRAES3BF152500010CFD_g, TRAES3BF153400010CFD_g, TRAES3BF153400020CFD_TG,
TRAES3BF154100010CFD_g, TRAES3BF154600020CFD_g, TRAES3BF154700120CFD_g, TRAES3BF154700130CFD_g, TRAES3BF155600030CFD_TG, TRAES3BF155700030CFD_g, TRAES3BF155700040CFD_TG, TRAES3BF155700090CFD_g, TRAES3BF156000020CFD_g, TRAES3BF156400010CFD_g, TRAES3BF159100010CFD_g, TRAES3BF160200010CFD_g, TRAES3BF161200030CFD_g, TRAES3BF164000010CFD_g, TRAES3BF164100010CFD_TG, TRAES3BF168200010CFD_g, TRAES3BF168400200CFD_g, TRAES3BF168400300CFD_g, TRAES3BF168600010CFD_TG, TRAES3BF168600030CFD_g, TRAES3BF168900070CFD_g, TRAES3BF171400010CFD_g, TRAES3BF171700030CFD_g, TRAES3BF171700180CFD_g, TRAES3BF172200130CFD_g,
TRAES3BF175100060CFD_g, TRAES3BF176600010CFD_g, TRAES3BF177200010CFD_TG, TRAES3BF177200040CFD_g, TRAES3BF177400010CFD_g, TRAES3BF181300020CFD_g, TRAES3BF182000030CFD_g, TRAES3BF183000010CFD_g, TRAES3BF183700010CFD_g, TRAES3BF186800020CFD_g, TRAES3BF231300010CFD_g, TRAES3BF257300010CFD_g, TRAES3BF261600010CFD_g, TRAES3BF261600040CFD_g, TRAES3BF261600050CFD_g, TRAES3BF264600050CFD_g, TRAES3BF265000010CFD_g, TRAES3BF265800060CFD_g, TRAES3BF265800110CFD_g, TRAES3BF266400100CFD_TG, TRAES3BF267200050CFD_g, TRAES3BF268900090CFD_g, TRAES3BF270500080CFD_g, TRAES3BF270500100CFD_g, TRAES3BF271100050CFD_g,
TRAES3BF273200020CFD_g, TRAES3BF274200030CFD_TG, TRAES3BF274200060CFD_TG, TRAES3BF274400020CFD_g, TRAES3BF276600050CFD_g, TRAES3BF276900010CFD_g, TRAES3BF277500030CFD_g, TRAES3BF278300030CFD_g, TRAES3BF279000030CFD_g, TRAES3BF279000090CFD_g, TRAES3BF279000240CFD_g, TRAES3BF279000250CFD_g, TRAES3BF279000280CFD_g, TRAES3BF279900050CFD_g, TRAES3BF280300020CFD_g, Traes_1AL_013C8AF6B, Traes_1AL_013C8AF6B1, Traes_1AL_0631D049F, Traes_1AL_06E2D1837, Traes_1AL_0BAA20B76, Traes_1AL_0D9C3AC58, Traes_1AL_11D1FC441, Traes_1AL_13DBBA098, Traes_1AL_13E5810F4, Traes_1AL_14DCD6020,
Traes_1AL_16EAFFACD, Traes_1AL_17693190C, Traes_1AL_1A4360D8E, Traes_1AL_1AFA8DEA9, Traes_1AL_1C66B5A24, Traes_1AL_1C6B1457A, Traes_1AL_1ECB80DAF, Traes_1AL_1EE297361, Traes_1AL_1F0CBF920, Traes_1AL_1F3DFA098, Traes_1AL_1FFBFB058, Traes_1AL_21DB74647, Traes_1AL_23C084359, Traes_1AL_246B50313, Traes_1AL_25D27E7E2, Traes_1AL_26E629ECA, Traes_1AL_27293A71B, Traes_1AL_2858B56A7, Traes_1AL_29047BC2B, Traes_1AL_297FBF3A3, Traes_1AL_29CA69628, Traes_1AL_29F610E15, Traes_1AL_2AA9CB98D, Traes_1AL_2D4B01C64, Traes_1AL_2E829656F,
Traes_1AL_2EC583AC9, Traes_1AL_2EE300C85, Traes_1AL_2FC3ECCEA, Traes_1AL_323926E95, Traes_1AL_35182E357, Traes_1AL_368140493, Traes_1AL_386664280, Traes_1AL_3A72906C7, Traes_1AL_3B7DD6F4F, Traes_1AL_3CBBB729F1, Traes_1AL_3DD474DFC, Traes_1AL_3F845389A, Traes_1AL_3F8AD9D48, Traes_1AL_4034DE43E, Traes_1AL_40C748618, Traes_1AL_41FC93595, Traes_1AL_441B55493, Traes_1AL_446F3325D, Traes_1AL_44FB362A9, Traes_1AL_4737EEBB2, Traes_1AL_48AA3F720, Traes_1AL_4917BA235, Traes_1AL_492E5A536, Traes_1AL_49E0DCFBB, Traes_1AL_4D668D012,
Traes_1AL_4EA807C60, Traes_1AL_4F32E27EA, Traes_1AL_4F69555EE, Traes_1AL_5014A59E1, Traes_1AL_50174A304, Traes_1AL_504484416, Traes_1AL_50DF240F7, Traes_1AL_5276CC26C, Traes_1AL_52C5531A4, Traes_1AL_52E56C8D3, Traes_1AL_531221678, Traes_1AL_545270630, Traes_1AL_54E901B0C, Traes_1AL_5558B7A4C, Traes_1AL_557C15278, Traes_1AL_55E4D53AF, Traes_1AL_5830C381D, Traes_1AL_59B2CD6CB, Traes_1AL_59DAF08E2, Traes_1AL_5A3A261DB, Traes_1AL_5B1987290, Traes_1AL_5B2443934, Traes_1AL_5B26F6A14, Traes_1AL_5D7BD417F, Traes_1AL_5E42B088F,
Traes_1AL_5FD3B3577, Traes_1AL_600F03696, Traes_1AL_613AFDF23, Traes_1AL_62262FE8A, Traes_1AL_63E647E2D, Traes_1AL_65E83FAC2, Traes_1AL_67047CC5B, Traes_1AL_6B108514B, Traes_1AL_6B871A8AF, Traes_1AL_6C25C81BB, Traes_1AL_6DCF85138, Traes_1AL_72202D9DF, Traes_1AL_734F4BCAF, Traes_1AL_772113B31, Traes_1AL_78DBF781B, Traes_1AL_792843F86, Traes_1AL_7A43105B0, Traes_1AL_7B0AEEF9C, Traes_1AL_7B4EC1E3C, Traes_1AL_7E565A72E, Traes_1AL_82BC561B6, Traes_1AL_834747574, Traes_1AL_83BA1859F, Traes_1AL_8446A8622, Traes_1AL_84549CB3E,
Traes_1AL_85A5BDE5F, Traes_1AL_85C47127F, Traes_1AL_8A49EE8A3, Traes_1AL_8D58E2A6A, Traes_1AL_91EF64874, Traes_1AL_92497D630, Traes_1AL_92E664DDF, Traes_1AL_93E3B67231, Traes_1AL_9489D102A, Traes_1AL_95E05F3D5, Traes_1AL_99D32F027, Traes_1AL_9A8ECD9A1, Traes_1AL_9A9B26465, Traes_1AL_A1AAAFE59, Traes_1AL_A37AB3144, Traes_1AL_A37D78764, Traes_1AL_A382ADCCC, Traes_1AL_A46B5ED96, Traes_1AL_A77C27C53, Traes_1AL_A8B429C66, Traes_1AL_AA318B338, Traes_1AL_AB5F1C8C9, Traes_1AL_AC2AC18A0, Traes_1AL_AEBCF33491, Traes_1AL_AF1D10B40,
Traes_1AL_AF2D564DD, Traes_1AL_B14FE48AF, Traes_1AL_B1DD25728, Traes_1AL_B1ECEDD3F, Traes_1AL_B3C4E79BC, Traes_1AL_B4D156915, Traes_1AL_B64E75138, Traes_1AL_B691CBF6F, Traes_1AL_B6D67577D, Traes_1AL_B6F7929B2, Traes_1AL_B7160831B, Traes_1AL_B77576B84, Traes_1AL_B889C5671, Traes_1AL_BBDA0E877, Traes_1AL_BC7EC8DCF, Traes_1AL_BD44FF6CC, Traes_1AL_BD74C06DF, Traes_1AL_BE02CD6FA, Traes_1AL_BE7D7FE75, Traes_1AL_C18C8483E, Traes_1AL_C4A75551B, Traes_1AL_C54307C54, Traes_1AL_C544E6828, Traes_1AL_C62D86AA8, Traes_1AL_C8971FBEE,
Traes_1AL_CA1D4E4A1, Traes_1AL_CD4CD4179, Traes_1AL_CD95FCC1F, Traes_1AL_CDF98F11F, Traes_1AL_CF205C38E, Traes_1AL_CF7700D6A, Traes_1AL_D1AF9EF20, Traes_1AL_D3394E236, Traes_1AL_D42FFC46F, Traes_1AL_D7A903FD2, Traes_1AL_D933CF49C, Traes_1AL_DAF0517B7, Traes_1AL_DC43D6836, Traes_1AL_DCD29EF07, Traes_1AL_DD7FB8E96, Traes_1AL_DEFECD430, Traes_1AL_DFD344287, Traes_1AL_E05417AFD, Traes_1AL_E079441E5, Traes_1AL_E202B8311, Traes_1AL_EB5EF45AE, Traes_1AL_EBE83662A, Traes_1AL_EC1C72505, Traes_1AL_ED40F32FA, Traes_1AL_EDC247DD8,
Traes_1AL_EE440057B, Traes_1AL_EEF9D88DA, Traes_1AL_EF033A35F, Traes_1AL_EF30A8657, Traes_1AL_EF32AFA5E, Traes_1AL_F08E230A9, Traes_1AL_F0E7813B2, Traes_1AL_F18C11AB1, Traes_1AL_F245CC03B, Traes_1AL_F5534777D, Traes_1AL_F81F2EF80, Traes_1AL_F86A7485C, Traes_1AL_F90143782, Traes_1AL_F9A263A041, Traes_1AL_FAF728A35, Traes_1AL_FB0EAB102, Traes_1AL_FF0B5BCAE, Traes_1AS_011D425F8, Traes_1AS_01F03D450, Traes_1AS_0626B3352, Traes_1AS_16EAD170F, Traes_1AS_16F3FC002, Traes_1AS_17D1F272C, Traes_1AS_192925DAB, Traes_1AS_1A7C1BC65,
Traes_1AS_1B1587F7D, Traes_1AS_1D95D15CF, Traes_1AS_208059FEB, Traes_1AS_20FB06BDE, Traes_1AS_25789107B, Traes_1AS_29390877C, Traes_1AS_295F9FA6C, Traes_1AS_29E6D9863, Traes_1AS_2B64060A8, Traes_1AS_2C5BC8547, Traes_1AS_2DF4F30CB, Traes_1AS_2E8E096B8, Traes_1AS_3264B32DD, Traes_1AS_3264B32DD1, Traes_1AS_3264B32DD2, Traes_1AS_3451447E0, Traes_1AS_38B566A79, Traes_1AS_3BB7C3F7E, Traes_1AS_3D844EBDB, Traes_1AS_3E404D16E, Traes_1AS_412B31FC1, Traes_1AS_41B85D3B9, Traes_1AS_4369A7326, Traes_1AS_43C7643F7, Traes_1AS_45DF41500,
Traes_1AS_4939653B1, Traes_1AS_49D585BA6, Traes_1AS_49D9971F6, Traes_1AS_4AD2F6772, Traes_1AS_4C784AA40, Traes_1AS_4DBC278B8, Traes_1AS_56B52DC10, Traes_1AS_581D331E0, Traes_1AS_586766A80, Traes_1AS_59DAB370F, Traes_1AS_59ED67097, Traes_1AS_5AE5516B91, Traes_1AS_5D109EEF0, Traes_1AS_6091B56C7, Traes_1AS_60E39D0AE, Traes_1AS_651A2A839, Traes_1AS_6E755F062, Traes_1AS_71689D988, Traes_1AS_7350AC7C8, Traes_1AS_77C8E7026, Traes_1AS_783C084B6, Traes_1AS_7DCCD2977, Traes_1AS_7F350F271, Traes_1AS_80063D59A, Traes_1AS_840293213,
Traes_1AS_880371379, Traes_1AS_8912BD052, Traes_1AS_8E298E3D4, Traes_1AS_8E9AC8A5B, Traes_1AS_8E9AC8A5B1, Traes_1AS_92A698B19, Traes_1AS_95D6767B0, Traes_1AS_96F0745A2, Traes_1AS_979064394, Traes_1AS_97973B27C, Traes_1AS_985BB33A1, Traes_1AS_9C7D88AFB, Traes_1AS_9EBFD3B88, Traes_1AS_A1EBB4F1C, Traes_1AS_A4B0D42DF, Traes_1AS_A886B2334, Traes_1AS_A915689FB, Traes_1AS_A97D04B6E, Traes_1AS_AB0BBA243, Traes_1AS_AC54CBF83, Traes_1AS_AEEC8D740, Traes_1AS_B1CA6B2B8, Traes_1AS_B1DE9E844, Traes_1AS_B6497B06B, Traes_1AS_B90725283,
Traes_1AS_C45FD0BE8, Traes_1AS_C59BF1356, Traes_1AS_C7AC68B55, Traes_1AS_C7E294E15, Traes_1AS_CBD6D1EA5, Traes_1AS_CDB7F0AA6, Traes_1AS_CFF61674E, Traes_1AS_D089D05E5, Traes_1AS_D6DB96973, Traes_1AS_E25B3156C, Traes_1AS_E357227FD, Traes_1AS_E5BE5123B, Traes_1AS_E7412B297, Traes_1AS_EB984B8A2, Traes_1AS_ECBA655E1, Traes_1AS_ED3761F83, Traes_1AS_EE440057B, Traes_1AS_F0E3D5A6F, Traes_1AS_F5534777D, Traes_1AS_F68FB3FF3, Traes_1AS_F84D7A1D5, Traes_1AS_FA1341630, Traes_1AS_FB173A5B8, Traes_1AS_FD1738367, Traes_1BL_02E3C19EE,
Traes_1BL_0302D9F63, Traes_1BL_04B512B59, Traes_1BL_05F7B7DFA, Traes_1BL_08DBBFC1D, Traes_1BL_08DBBFC1D1, Traes_1BL_0BFA34BAC, Traes_1BL_0CB993ADF, Traes_1BL_0D4901F87, Traes_1BL_0F888932D, Traes_1BL_0FC91FDA0, Traes_1BL_113D25C4F, Traes_1BL_1557A6E94, Traes_1BL_155A55F7F, Traes_1BL_15A886085, Traes_1BL_17FB1541B, Traes_1BL_18F13772C, Traes_1BL_1998DA310, Traes_1BL_1AC47C44C, Traes_1BL_1B12D7856, Traes_1BL_1DFC68959, Traes_1BL_1ED418218, Traes_1BL_1FC4B72FE, Traes_1BL_232EF19CB, Traes_1BL_244DA8D2D, Traes_1BL_25B8AB99E,
Traes_1BL_2A98A1251, Traes_1BL_3071A7152, Traes_1BL_30C14A487, Traes_1BL_33FB3E233, Traes_1BL_3701BC0C0, Traes_1BL_395B80CDB, Traes_1BL_3CAA69266, Traes_1BL_3CF664331, Traes_1BL_3D999562F, Traes_1BL_3F5FF1330, Traes_1BL_3F9A07C83, Traes_1BL_42C7AFE7A, Traes_1BL_434A51D9D, Traes_1BL_440F342DB, Traes_1BL_448F0C113, Traes_1BL_45DF41500, Traes_1BL_469FA45C6, Traes_1BL_47C96E8DB, Traes_1BL_499D51589, Traes_1BL_4CD28B280, Traes_1BL_4E28629F0, Traes_1BL_4E9E676BB, Traes_1BL_4FC8B7868, Traes_1BL_51774DCD7, Traes_1BL_5390D3FF8,
Traes_1BL_539A83077, Traes_1BL_55F7A8D5B, Traes_1BL_56E2C6815, Traes_1BL_5838C5EE4, Traes_1BL_59629F72F, Traes_1BL_5C7C06485, Traes_1BL_5CE6A3954, Traes_1BL_5D23F5133, Traes_1BL_5E6FB0425, Traes_1BL_60607591C, Traes_1BL_61300EA7B, Traes_1BL_623654125, Traes_1BL_63827D92B, Traes_1BL_6571C9DFE, Traes_1BL_674C55C29, Traes_1BL_687A47E82, Traes_1BL_698AC1335, Traes_1BL_6B2AF4F07, Traes_1BL_6B2AF4F071, Traes_1BL_6DCCDFA8F, Traes_1BL_6FE4EB955, Traes_1BL_70F8A18EE, Traes_1BL_72110F11A, Traes_1BL_72EBC2838, Traes_1BL_77727C83A,
Traes_1BL_79D33BCB4, Traes_1BL_7A2DD3BC1, Traes_1BL_7C7380133, Traes_1BL_7D371727A, Traes_1BL_80739998F, Traes_1BL_83EB4F4FA, Traes_1BL_84BDA885F, Traes_1BL_84E3BB270, Traes_1BL_88F8DE99B, Traes_1BL_8F750BEB2, Traes_1BL_8FF2B3EDB, Traes_1BL_90FB952A4, Traes_1BL_918267EEC, Traes_1BL_91B1BCB59, Traes_1BL_9415642AE, Traes_1BL_964FFE7D9, Traes_1BL_96B3BBD54, Traes_1BL_979415D79, Traes_1BL_9828D7165, Traes_1BL_9A4950983, Traes_1BL_9A4E0F038, Traes_1BL_9E0ACDF95, Traes_1BL_9F08B6CF1, Traes_1BL_A00341CE6, Traes_1BL_A1A6E39BD,
Traes_1BL_A284F4B3C, Traes_1BL_A33363CE9, Traes_1BL_A4F949020, Traes_1BL_A906FBBA8, Traes_1BL_A91BF4253, Traes_1BL_AB6212E5B, Traes_1BL_AB7965CBC, Traes_1BL_AE37B6C66, Traes_1BL_AE5DC5AD5, Traes_1BL_AE6A21360, Traes_1BL_AF1670F49, Traes_1BL_AF9E1AF2F, Traes_1BL_B08DFCFE9, Traes_1BL_B1F6A8A7F, Traes_1BL_B2A4E79C0, Traes_1BL_B4400C4B7, Traes_1BL_B4C3711E5, Traes_1BL_B5933C412, Traes_1BL_B5EF229CE, Traes_1BL_B7C41EBAD, Traes_1BL_B7F04D24D, Traes_1BL_B9305B451, Traes_1BL_BAB666774, Traes_1BL_BB3DC8F7C, Traes_1BL_BBB75418D,
Traes_1BL_BC5195717, Traes_1BL_BC5722AAC, Traes_1BL_BD63909EE, Traes_1BL_BD71E8A4C, Traes_1BL_BDA67A9DA, Traes_1BL_BED7D477C, Traes_1BL_BF01E5F89, Traes_1BL_C1041B64F, Traes_1BL_C26C09D3C, Traes_1BL_C2A51AB80, Traes_1BL_C85DDD48D, Traes_1BL_C955569B8, Traes_1BL_CADC54213, Traes_1BL_CB2F6F1F6, Traes_1BL_CB359046A, Traes_1BL_CB40AE344, Traes_1BL_CBCAE7DC6, Traes_1BL_CBF0FD02A, Traes_1BL_CD62BC4C3, Traes_1BL_CEBA98B07, Traes_1BL_D007109EB, Traes_1BL_D06475BE6, Traes_1BL_D1480195C, Traes_1BL_D4237B4F0, Traes_1BL_D4B849B8F,
Traes_1BL_D4C3EE5DD, Traes_1BL_D5BD77BE5, Traes_1BL_D8EBCB398, Traes_1BL_D90F27EE3, Traes_1BL_D9AD1E5B1, Traes_1BL_D9FB934D3, Traes_1BL_DA830A07B, Traes_1BL_DAACABE3E, Traes_1BL_DC6B3DB06, Traes_1BL_DDF7D3F25, Traes_1BL_E1133EA59, Traes_1BL_E334627B1, Traes_1BL_E3A9B3AFD, Traes_1BL_E623C0FF71, Traes_1BL_EA8FAB9C8, Traes_1BL_EAB3C46F7, Traes_1BL_EBB3D5E4B, Traes_1BL_EC8F01C78, Traes_1BL_EDC59514B, Traes_1BL_EDDD35B93, Traes_1BL_F143786F5, Traes_1BL_F19F7A2D8, Traes_1BL_F37E96FFE, Traes_1BL_F5534777D, Traes_1BL_F5534777D2,
Traes_1BL_F75DAB5B1, Traes_1BL_F8AF96955, Traes_1BL_F922038DF, Traes_1BL_F92C3459D, Traes_1BL_FB1915F4C, Traes_1BL_FB33D4531, Traes_1BL_FD25E32FE, Traes_1BL_FE64E1156, Traes_1BS_02553343F, Traes_1BS_03C331F79, Traes_1BS_0B99F2330, Traes_1BS_0BC4AEF86, Traes_1BS_0CDA191A1, Traes_1BS_10B0D6AD0, Traes_1BS_10E701C59, Traes_1BS_1202C8C0D, Traes_1BS_1638411DC, Traes_1BS_175369285, Traes_1BS_1955031B1, Traes_1BS_1F372BED3, Traes_1BS_2318E5A8D, Traes_1BS_23B11A70D, Traes_1BS_2511A5E5E, Traes_1BS_26A6B2427, Traes_1BS_27C0A23DB,
Traes_1BS_2B06BFFD4, Traes_1BS_2C29ED3EF, Traes_1BS_2D1B88D3C, Traes_1BS_30079BCB0, Traes_1BS_32076042E, Traes_1BS_378EDD535, Traes_1BS_388868A7B, Traes_1BS_3B0E04EC6, Traes_1BS_3CCED7301, Traes_1BS_41AAD6EE1, Traes_1BS_442F1C1FC, Traes_1BS_44FD05188, Traes_1BS_452397C28, Traes_1BS_45DF41500, Traes_1BS_51DD23078, Traes_1BS_548536A26, Traes_1BS_56AFEB204, Traes_1BS_5F2749367, Traes_1BS_6099E73AD, Traes_1BS_613E005C6, Traes_1BS_64D8E7F76, Traes_1BS_6AF2F5E2F, Traes_1BS_6AF2F5E2F2, Traes_1BS_6B1296240, Traes_1BS_6DFE37F47,
Traes_1BS_6F8E6B9B6, Traes_1BS_77C76D341, Traes_1BS_77C8E7026, Traes_1BS_79F2996CD, Traes_1BS_7E32EEF76, Traes_1BS_824DD258F, Traes_1BS_82B47CBF7, Traes_1BS_84EDDA66B, Traes_1BS_86B38C739, Traes_1BS_89C78D2DA, Traes_1BS_8A19C460B, Traes_1BS_8A9C9C25B, Traes_1BS_8C0F2821A, Traes_1BS_8C2333D11, Traes_1BS_8FCDA2C41, Traes_1BS_913BA3D6C, Traes_1BS_92497D630, Traes_1BS_932D73E93, Traes_1BS_9A6B90822, Traes_1BS_9A9B26465, Traes_1BS_9AA318EC6, Traes_1BS_9DCBAC6D4, Traes_1BS_9E2358A6E, Traes_1BS_9EB7800FF, Traes_1BS_9FFB9C3E0,
Traes_1BS_A44C97E0F, Traes_1BS_A6A616FA0, Traes_1BS_AAFD1FFD0, Traes_1BS_AAFD1FFD01, Traes_1BS_B4BFA7C0E, Traes_1BS_BBFD7314A, Traes_1BS_C4B8B5DA0, Traes_1BS_C7A401682, Traes_1BS_C7BDD1AD1, Traes_1BS_C7BDD1AD11, Traes_1BS_CBB0CAE7F, Traes_1BS_CE144DF81, Traes_1BS_CFF6DF7BB, Traes_1BS_D5E16C471, Traes_1BS_DD370D1C7, Traes_1BS_DE489E4B1, Traes_1BS_E0A52650C, Traes_1BS_E114131BB, Traes_1BS_E27E48248, Traes_1BS_E33523322, Traes_1BS_E3FCA98E3, Traes_1BS_E545E3398, Traes_1BS_EA2140D24, Traes_1BS_EE609E198, Traes_1BS_F0520EC18,
Traes_1BS_F0F40B4AD, Traes_1BS_F53A7C7D1, Traes_1BS_F5534777D, Traes_1BS_F7BE85BE81, Traes_1BS_F8F9B1436, Traes_1DL_014608D0E, Traes_1DL_01FB2DF22, Traes_1DL_040BEA48A, Traes_1DL_054D573D8, Traes_1DL_08ECA7871, Traes_1DL_0B4659054, Traes_1DL_1BEEFFA19, Traes_1DL_1F003CA3A, Traes_1DL_1F86095E6, Traes_1DL_2086DC17A, Traes_1DL_216053CC3, Traes_1DL_22249DAFB, Traes_1DL_2468BECD3, Traes_1DL_24F5D5926, Traes_1DL_2DD156BBF, Traes_1DL_2F449E91B, Traes_1DL_31093CEE1, Traes_1DL_3132E9CF6, Traes_1DL_3140D8325, Traes_1DL_3157C8D7D,
Traes_1DL_323B6EDD7, Traes_1DL_3A5598849, Traes_1DL_3AEFA3FD4, Traes_1DL_3B7FC61F1, Traes_1DL_3CE7F580A, Traes_1DL_3E1D35A64, Traes_1DL_3F1D530B3, Traes_1DL_42CE4B47C, Traes_1DL_4A8BEE1B9, Traes_1DL_4B7506819, Traes_1DL_4BE949DB7, Traes_1DL_51BC0C0AC, Traes_1DL_52D511CDD, Traes_1DL_56B4FAEE9, Traes_1DL_58E642BD0, Traes_1DL_58ED20054, Traes_1DL_5F8DC9726, Traes_1DL_613E7376F, Traes_1DL_61F642A4D, Traes_1DL_6433151E0, Traes_1DL_64F885798, Traes_1DL_65529D8A6, Traes_1DL_67B1E7A2D, Traes_1DL_67E2C35F6, Traes_1DL_67F906CDA,
Traes_1DL_6B975E5C4, Traes_1DL_727F09EF8, Traes_1DL_73FD26D70, Traes_1DL_7519815F7, Traes_1DL_77310E2B1, Traes_1DL_785F5B18A, Traes_1DL_7ED61F347, Traes_1DL_81950C4C9, Traes_1DL_81BFD05931, Traes_1DL_85186FD28, Traes_1DL_87F526C09, Traes_1DL_87F982556, Traes_1DL_8B6479A98, Traes_1DL_8B761D07B, Traes_1DL_8CB0171CA, Traes_1DL_8E9376660, Traes_1DL_8F653C2D9, Traes_1DL_93D1539C4, Traes_1DL_9634B1261, Traes_1DL_994340412, Traes_1DL_9ABD02FF8, Traes_1DL_9B029695B, Traes_1DL_9D130D406, Traes_1DL_9DC127B0C, Traes_1DL_9F84B7457,
Traes_1DL_9FE4D295D, Traes_1DL_A0EE6CD39, Traes_1DL_A1DBDA5EB, Traes_1DL_A27FD4F7F, Traes_1DL_A5FD05D0B, Traes_1DL_A9A4CEDB1, Traes_1DL_AB11956C9, Traes_1DL_AC5EC9D97, Traes_1DL_AD1D08A18, Traes_1DL_AF1D10B40, Traes_1DL_AF3E75B32, Traes_1DL_B38CFA350, Traes_1DL_B4B6F4BAC, Traes_1DL_B53526AB1, Traes_1DL_BAC85FCB5, Traes_1DL_BD63909EE, Traes_1DL_BDDCF33B3, Traes_1DL_BDDF1198A, Traes_1DL_C1FED70BB, Traes_1DL_C2E2320E4, Traes_1DL_C636C2777, Traes_1DL_CB7B1BACB, Traes_1DL_CC1643F98, Traes_1DL_CE66E4763, Traes_1DL_CFA3AC8D2,
Traes_1DL_D25CDC57D, Traes_1DL_D897AAEB0, Traes_1DL_DB6267107, Traes_1DL_DD4202DF0, Traes_1DL_E278BF6A8, Traes_1DL_E566C3347, Traes_1DL_E617C99CA, Traes_1DL_E632F023C, Traes_1DL_E67EE774A, Traes_1DL_E8A013599, Traes_1DL_E9432F054, Traes_1DL_E98A5BDAA, Traes_1DL_EA2BAF3C2, Traes_1DL_EA2BAF3C21, Traes_1DL_EA4169E0A, Traes_1DL_ED13E4244, Traes_1DL_EFF35D8EA, Traes_1DL_F1437A8F0, Traes_1DL_F3E016E3B, Traes_1DL_F9C63990D, Traes_1DL_FDF182BF9, Traes_1DL_FF4A6C312, Traes_1DL_FFCE60355, Traes_1DS_002A822ED, Traes_1DS_0176B897D,
Traes_1DS_03043A8E4, Traes_1DS_0761D66A3, Traes_1DS_07AD88BDA, Traes_1DS_0CE4F46E2, Traes_1DS_112FD8244, Traes_1DS_11A47FC4A, Traes_1DS_162EDB320, Traes_1DS_17B3A06EB, Traes_1DS_18CC58683, Traes_1DS_1DD3D79CD, Traes_1DS_1DFE63866, Traes_1DS_26788CFD4, Traes_1DS_284046114, Traes_1DS_2935DD94C, Traes_1DS_2E1337F52, Traes_1DS_37B2DE731, Traes_1DS_3A3B3B993, Traes_1DS_3FED9FC1C, Traes_1DS_41CB7143F, Traes_1DS_427E0E3C7, Traes_1DS_43C7643F7, Traes_1DS_45ECE262E, Traes_1DS_46D04CCF9, Traes_1DS_474BD1144, Traes_1DS_475F92381,
Traes_1DS_497F94DE1, Traes_1DS_4AE1AE9C8, Traes_1DS_4C5192C92, Traes_1DS_4CD3B8153, Traes_1DS_4E3A925B9, Traes_1DS_5026B1001, Traes_1DS_550739F69, Traes_1DS_570DD8F4C, Traes_1DS_5A6BC0BDE, Traes_1DS_5BEB7E9E7, Traes_1DS_61EC6F6AD, Traes_1DS_63BED826C, Traes_1DS_67E26A4F0, Traes_1DS_6B62687A9, Traes_1DS_6DFE37F47, Traes_1DS_6F79447D7, Traes_1DS_6F8E6B9B6, Traes_1DS_715841236, Traes_1DS_74A85D861, Traes_1DS_76628BD73, Traes_1DS_77C8E7026, Traes_1DS_7E7D20DFB, Traes_1DS_7FA26F1F2, Traes_1DS_84549CB3E, Traes_1DS_847384410,
Traes_1DS_88F31E77D, Traes_1DS_8B0FC9013, Traes_1DS_92497D630, Traes_1DS_937EB36CF, Traes_1DS_9572A5433, Traes_1DS_9A9B26465, Traes_1DS_9A9B264651, Traes_1DS_9BDDA8B07, Traes_1DS_9D9A00CE2, Traes_1DS_9DD791745, Traes_1DS_A373E79EA, Traes_1DS_A44358D5B, Traes_1DS_A5C76A64A, Traes_1DS_A72C83E4B, Traes_1DS_A7A785837, Traes_1DS_ABDE968A8, Traes_1DS_AF1D10B40, Traes_1DS_B2954347C, Traes_1DS_BA2EC6867, Traes_1DS_BAE43269D, Traes_1DS_BBB781C9F, Traes_1DS_BBF64CE87, Traes_1DS_C4B07CF2B, Traes_1DS_C72A1C73A, Traes_1DS_C76164214,
Traes_1DS_C956298DF, Traes_1DS_C956298DF1, Traes_1DS_C96F68E28, Traes_1DS_CAE9FC67E, Traes_1DS_CCF821058, Traes_1DS_CD79239C8, Traes_1DS_CDDEC8AF4, Traes_1DS_D99BB5674, Traes_1DS_DBD5C802B, Traes_1DS_E3EA37F41, Traes_1DS_E819A5942, Traes_1DS_EA5C1A7BB, Traes_1DS_EE440057B, Traes_1DS_EF905F915, Traes_1DS_F2201D794, Traes_1DS_F22A3DB6A, Traes_1DS_F5534777D, Traes_1DS_F6153B07C, Traes_1DS_F70AAB507, Traes_1DS_FB0573101, Traes_1DS_FD33F6FB81, Traes_1DS_FF0985BA5, Traes_1DS_FFC3A3686, Traes_1DS_FFD2F60A3, Traes_2AL_05ADB552E,
Traes_2AL_068A8ABA6, Traes_2AL_07405FB60, Traes_2AL_078F7275E, Traes_2AL_0AD11F7E5, Traes_2AL_0C599D85F, Traes_2AL_0EB34993E, Traes_2AL_0EC4A0B2C, Traes_2AL_1097123C8, Traes_2AL_16AEBAEB5, Traes_2AL_187E80B24, Traes_2AL_1BAAB97A3, Traes_2AL_1C6430D2C, Traes_2AL_1D09CBA04, Traes_2AL_211C351AF, Traes_2AL_218CD1AAD, Traes_2AL_224241DF5, Traes_2AL_236251E71, Traes_2AL_25E8FB175, Traes_2AL_267502097, Traes_2AL_27D811D421, Traes_2AL_27E8A7F9C, Traes_2AL_29B2C075A, Traes_2AL_2A0CFEF95, Traes_2AL_2A237C1D8, Traes_2AL_2A84A8511,
Traes_2AL_2C0155C8F, Traes_2AL_2D31C0347, Traes_2AL_2F20CD286, Traes_2AL_2F860EA8F, Traes_2AL_2F91AF932, Traes_2AL_331FF373D, Traes_2AL_33E725A3F, Traes_2AL_33F114DA3, Traes_2AL_34786C78C, Traes_2AL_34A3B95BE, Traes_2AL_34C9F0C76, Traes_2AL_351407EFF, Traes_2AL_353519FC6, Traes_2AL_3C837819C, Traes_2AL_3D2A36A2B, Traes_2AL_3F07E136A, Traes_2AL_3FABC1832, Traes_2AL_411B944D6, Traes_2AL_41D3735541, Traes_2AL_43C7643F7, Traes_2AL_45601830C, Traes_2AL_463850287, Traes_2AL_475532AA0, Traes_2AL_4759AE35E, Traes_2AL_4884C296A,
Traes_2AL_4A429237D, Traes_2AL_4BD26CDF2, Traes_2AL_4C18380F8, Traes_2AL_4CE59814E, Traes_2AL_4D0085951, Traes_2AL_4E146F4B5, Traes_2AL_4EB7858AB, Traes_2AL_5095E4A32, Traes_2AL_510845650, Traes_2AL_529BEA5A4, Traes_2AL_53247DDFF, Traes_2AL_53D04A987, Traes_2AL_55644CC39, Traes_2AL_563E4E901, Traes_2AL_56CF420BA, Traes_2AL_57C3C7FAC, Traes_2AL_57FC9AD0A, Traes_2AL_595E2A918, Traes_2AL_59EF1AEB0, Traes_2AL_59F50637F, Traes_2AL_5B9A46790, Traes_2AL_5C3538C77, Traes_2AL_606B35A92, Traes_2AL_608FCBC83, Traes_2AL_61DB03334,
Traes_2AL_627614E7E, Traes_2AL_62DDF7797, Traes_2AL_639D9B804, Traes_2AL_63B2E5BC2, Traes_2AL_63BE91CB7, Traes_2AL_649FEA75C, Traes_2AL_660616C44, Traes_2AL_665C778FB, Traes_2AL_66B5C77CB, Traes_2AL_67772ED46, Traes_2AL_67BC3AFBE, Traes_2AL_68206F378, Traes_2AL_68BEAD379, Traes_2AL_6C9F7929D, Traes_2AL_6DA3F1C3C, Traes_2AL_6EE01D4C2, Traes_2AL_70F99D1C6, Traes_2AL_73E4240F0, Traes_2AL_777D7DFBF, Traes_2AL_77C8E7026, Traes_2AL_77E73EF0F, Traes_2AL_783420E8B, Traes_2AL_78BBDB906, Traes_2AL_792D890C7, Traes_2AL_7BDBA1145,
Traes_2AL_7CEF29BD9, Traes_2AL_7E647D11D, Traes_2AL_7EBEB171F, Traes_2AL_825939E8F, Traes_2AL_82A3E86D7, Traes_2AL_84549CB3E, Traes_2AL_849E6389A, Traes_2AL_861B4A294, Traes_2AL_8628D7928, Traes_2AL_864E4426D, Traes_2AL_88209FD7E, Traes_2AL_88233D0EA, Traes_2AL_8B63EB76C, Traes_2AL_8CBEE2F6B, Traes_2AL_8CFC7422F, Traes_2AL_8E8343BA5, Traes_2AL_8ED8B66A6, Traes_2AL_90F6D6D06, Traes_2AL_910204334, Traes_2AL_9130F3256, Traes_2AL_92DA54F9C, Traes_2AL_937904C9A, Traes_2AL_9492CF79B, Traes_2AL_95E006E0B, Traes_2AL_962A9D448,
Traes_2AL_967DD95121, Traes_2AL_967DD95122, Traes_2AL_971C18DD1, Traes_2AL_974282B60, Traes_2AL_979E96822, Traes_2AL_98259C56F, Traes_2AL_9A9B26465, Traes_2AL_9A9CDFF93, Traes_2AL_9B8AE5E1A, Traes_2AL_9EEAEBACF, Traes_2AL_9F4901A76, Traes_2AL_A16EC1B9E, Traes_2AL_A296CFC08, Traes_2AL_A2B46F76D, Traes_2AL_A3A570F0C, Traes_2AL_A45CA1883, Traes_2AL_A4DD61C33, Traes_2AL_A621EC384, Traes_2AL_A6C25F741, Traes_2AL_A73974065, Traes_2AL_A7C42BC51, Traes_2AL_A8932D45C, Traes_2AL_A89FC9CDD, Traes_2AL_A9EE98787, Traes_2AL_AB35CA827,
Traes_2AL_AC3FC0869, Traes_2AL_AC82CB318, Traes_2AL_AD5CC7BD0, Traes_2AL_AD808B2C4, Traes_2AL_AEB64ED20, Traes_2AL_B1CA83890, Traes_2AL_B21EABE42, Traes_2AL_B22F43311, Traes_2AL_B43DB9879, Traes_2AL_B464F4839, Traes_2AL_B4BF6A40D, Traes_2AL_B4CAD6655, Traes_2AL_B5CA5098F, Traes_2AL_B6ADD4248, Traes_2AL_B8FF3EDD9, Traes_2AL_BA500D777, Traes_2AL_BB7692067, Traes_2AL_BC34A144A, Traes_2AL_BCC5296F4, Traes_2AL_BCD188DD3, Traes_2AL_BEE4A1C68, Traes_2AL_BF1F0B29A, Traes_2AL_C0D44C105, Traes_2AL_C1C6492B3, Traes_2AL_C59AC8444,
Traes_2AL_C6C90C628, Traes_2AL_C70746B11, Traes_2AL_C7E81A177, Traes_2AL_C7F9A77A5, Traes_2AL_C9BC5905E, Traes_2AL_CD28AB70E, Traes_2AL_CEBFD1294, Traes_2AL_CF515C69D, Traes_2AL_D00BA883E, Traes_2AL_D1A266D6F, Traes_2AL_D33454518, Traes_2AL_D54EE6D3C, Traes_2AL_D83F28AFC, Traes_2AL_D8809F3A3, Traes_2AL_DA0A5C48F, Traes_2AL_DAC81C113, Traes_2AL_DC0647ED6, Traes_2AL_DD1DA8BD1, Traes_2AL_DD40B9C39, Traes_2AL_DE6894419, Traes_2AL_E1050558D, Traes_2AL_E1CE84FD9, Traes_2AL_E4B30F40B, Traes_2AL_E5FE0C513, Traes_2AL_E647C7D11,
Traes_2AL_E7F83A2EF, Traes_2AL_E89B6495A, Traes_2AL_E9F6821DC, Traes_2AL_ED3A12792, Traes_2AL_EE0DE8C1A, Traes_2AL_EE1350B36, Traes_2AL_EE28AF253, Traes_2AL_EE440057B, Traes_2AL_F0435005E, Traes_2AL_F04375CEE, Traes_2AL_F1843B0B9, Traes_2AL_F23B75BCB, Traes_2AL_F3310BB9D, Traes_2AL_F378DAC2C, Traes_2AL_F3A9EB951, Traes_2AL_F5534777D, Traes_2AL_F56A10D11, Traes_2AL_F5BD61A44, Traes_2AL_F5F5FD82C, Traes_2AL_F672519C5, Traes_2AL_F81E950E1, Traes_2AL_F875E3064, Traes_2AL_F90F36ABD, Traes_2AL_FA6A3742F, Traes_2AL_FB639BC75

Regulon: TRAES3BF021600020CFD_g targets
